1841863.17 (emmamglass/ProbioticsAndWomensHealth): Arginine and proline metabolism
Organism: Gordonibacter massiliensis (ex Traore et al. 2017)
28 reactions and 36 genes.
The model file names no subsystems; reactions are grouped by the subsystem or pathway that their identifiers have in BiGG, VMH, KEGG or MetaCyc, so a group may be only a fragment of its pathway.
The model names genes by KEGG entries, such as gpa:GPA_02940. These are probably homologs, not this organism's own genes.

1. ARGININE-DEIMINASE-RXN, EC 3.5.3.6
   L-Arginine + H2O -> Citrulline + NH3  (cytosol)
   Genes: gpa:GPA_02940 or ele:Elen_0153 or rst:ATY39_00435

2. N4-Acetylaminobutanal:NAD+ oxidoreductase, EC 1.2.1.3
   N4-Acetylaminobutanal + H2O + NAD <-> 4-Acetamidobutanoate + NADH + 2 H+  (cytosol)
   Genes: gpa:GPA_02080 or ele:Elen_2479

3. 4-Aminobutyraldehyde:NAD+ oxidoreductase, EC 1.2.1.3
   4-Aminobutanal + H2O + NADP <-> GABA + NADPH + 2 H+  (cytosol)
   Genes: gpa:GPA_02080 or ele:Elen_2479

4. 1-pyrroline dehydrogenase, EC 1.2.1.-, 1.2.1.19, 1.2.1.3
   H2O + NAD + 4-Aminobutanal <-> NADH + 2 H+ + GABA  (cytosol)
   Genes: gpa:GPA_02080 or ele:Elen_2479

5. L-Arginine:4-Aminobutanoate Amidinotransferase, EC 2.1.4.1
   L-Arginine + GABA <-> 4-Guanidinobutanoate + Ornithine  (cytosol)
   Genes: gpa:GPA_26090

6. Carbamoyl-phosphate:L-ornithine carbamoyltransferase, EC 2.1.3.3
   Ornithine + Carbamoylphosphate -> Phosphate + H+ + Citrulline  (cytosol)
   Genes: sgy:Sgly_0443 or gpa:GPA_02930

7. 2-N-acetyl-L-ornithine:L-glutamate N-acetyltransferase, EC 2.3.1.35
   L-Glutamate + N-Acetylornithine <-> Ornithine + N-Acetyl-L-glutamate  (cytosol)
   Genes: ele:Elen_2343

8. Ornithine Decarboxylase, EC 4.1.1.17
   Ornithine + H+ -> CO2 + Putrescine  (cytosol)
   Genes: nsh:GXM_10276

9. Acetyl-Coa:Putrescine N-Acetyltransferase, EC 2.3.1.57
   Putrescine + Acetyl-CoA -> N-Acetylputrescine + CoA + H+  (cytosol)
   Genes: fnu:FN1057

10. ACETYLGLUTKIN-RXN, EC 2.7.2.8
   ATP + N-Acetyl-L-glutamate <-> ADP + n-acetylglutamyl-phosphate  (cytosol)
   Genes: eyy:EGYY_08800

11. N-Acetyl-G-Glutamyl-Phosphate Reductase, Irreversible, Mitochondrial, EC 1.2.1.38
   n-acetylglutamyl-phosphate + NADPH + H+ <-> NADP + Phosphate + 2-Acetamido-5-oxopentanoate  (cytosol)
   Genes: ele:Elen_2344

12. 2-N-acetyl-L-ornithine:2-oxoglutarate 5-aminotransferase, EC 2.6.1.11
   N-Acetylornithine + 2-Oxoglutarate <-> 2-Acetamido-5-oxopentanoate + L-Glutamate  (cytosol)
   Genes: eyy:EGYY_08810 or rha:RHA1_ro10420

13. Amino-Acid N-Acetyltransferase, EC 2.3.1.1
   Acetyl-CoA + L-Glutamate -> N-Acetyl-L-glutamate + CoA + H+  (cytosol)
   Genes: dov:DSCO28_16580 or gog:C1280_13500 or bsus:Q433_11355 or ele:Elen_2343

14. ATP-L-glutamate 5-phosphotransferase, EC 2.7.2.11
   ATP + L-Glutamate <-> L-Glutamyl 5-phosphate + ADP  (cytosol)
   Genes: gpa:GPA_00590

15. Glutamate-5-Semialdehyde Dehydrogenase, Glyoxysome, EC 1.2.1.41
   NADPH + H+ + L-Glutamyl 5-phosphate -> L-Glutamate5-semialdehyde + NADP + Phosphate  (cytosol)
   Genes: ele:Elen_2009

16. L-erythro-4-Hydroxyglutamate:2-oxoglutarate aminotransferase, EC 2.6.1.1, 2.6.1.23
   (2S,4R)-2-amino-4-hydroxypentanedioate + 2-Oxoglutarate <-> (2R)-2-hydroxy-4-oxopentanedioate + L-Glutamate  (cytosol)
   Genes: thq:T2812B_07765 or ele:Elen_0186

17. rxn05124, EC 1.4.3.-, 1.4.3.M3
   gamma-L-Glutamylputrescine + H2O + O2 -> gamma-glutamyl-gamma-butyraldehyde + NH3 + H2O2  (cytosol)
   Genes: btt:HD73_0482

18. 4-Guanidinobutanamide amidohydrolase, EC 3.5.1.4
   4-Guanidinobutanamide + H2O -> 4-Guanidinobutanoate + NH3  (cytosol)
   Genes: lagg:B0E33_10030 or vei:Veis_0353 or gpa:GPA_11950

19. Proline Racemase, EC 5.1.1.4
   L-Proline -> D-Proline  (cytosol)
   Genes: apra:G3A50_21160 or gpa:GPA_01450

20. 5-Aminopentanoate:lipoate oxidoreductase (cyclizing), EC 1.21.4.1
   (R)-Lipoic acid + 5-Aminopentanoate <-> Dihydrolipoate + D-Proline  (cytosol)
   Genes: cbol:CGC65_17860

21. Creatinine iminohydrolase, EC 3.5.4.1, 3.5.4.21
   Creatinine + H2O + H+ <-> N-Methylhydantoin + NH3  (cytosol)
   Genes: loki:Lokiarch_40350

22. 1-pyrroline-5-carboxylate reductase, EC 1.5.1.2
   NADP + L-Proline <-> 1-Pyrroline-5-carboxylate + NADPH + 2 H+  (cytosol)
   Genes: fpla:A4U99_07255 or ele:Elen_2285 or tphg:FUT81_06700

23. 1-pyrroline-5-carboxylate reductase, EC 1.5.1.2
   NAD + L-Proline <-> NADH + 2 H+ + 1-Pyrroline-5-carboxylate  (cytosol)
   Genes: fpla:A4U99_07255 or ele:Elen_2285 or tphg:FUT81_06700

24. HPROa, EC 1.5.1.2
   trans-4-Hydroxy-L-proline + NAD <-> 3-Hydroxy-L-1-pyrroline-5-carboxylate + NADH + 2 H+  (cytosol)
   Genes: fpla:A4U99_07255 or ele:Elen_2285 or tphg:FUT81_06700

25. L-hydroxyproline dehydrogenase (NADP), EC 1.5.1.2
   NADP + trans-4-Hydroxy-L-proline <-> NADPH + 2 H+ + 3-Hydroxy-L-1-pyrroline-5-carboxylate  (cytosol)
   Genes: fpla:A4U99_07255 or ele:Elen_2285 or tphg:FUT81_06700

26. AGMATINE-DEIMINASE-RXN, EC 3.5.3.12
   Agmatine + H2O -> N-Carbamoylputrescine + NH3  (cytosol)
   Genes: gpa:GPA_08130

27. Urea:carbon-dioxide ligase (ADP-forming), EC 6.3.4.6
   ATP + Urea + H2CO3 <-> ADP + Phosphate + H+ + Allophanate  (cytosol)
   Genes: hadh:FRZ61_06650

28. Urea-1-carboxylate amidohydrolase, EC 3.5.1.54
   Allophanate + H2O + 3 H+ -> 2 CO2 + 2 NH3  (cytosol)
   Genes: rru:Rru_A1505

Genes: dov:DSCO28_16580, gog:C1280_13500, bsus:Q433_11355, ele:Elen_2343, gpa:GPA_02940, ele:Elen_0153, rst:ATY39_00435, gpa:GPA_02080, ele:Elen_2479, gpa:GPA_00590, btt:HD73_0482, lagg:B0E33_10030, vei:Veis_0353, gpa:GPA_11950, apra:G3A50_21160, gpa:GPA_01450, loki:Lokiarch_40350, sgy:Sgly_0443, gpa:GPA_02930, thq:T2812B_07765, ele:Elen_0186, fnu:FN1057, ele:Elen_2009, eyy:EGYY_08810, rha:RHA1_ro10420, fpla:A4U99_07255, ele:Elen_2285, tphg:FUT81_06700, gpa:GPA_08130, gpa:GPA_26090, rru:Rru_A1505, ele:Elen_2344, eyy:EGYY_08800, cbol:CGC65_17860, hadh:FRZ61_06650, nsh:GXM_10276